Glycerophospholipid metabolism in Halomonas cerina

Class: Membrane lipid metabolism. Proteins placed by automatic annotation (unreviewed entries).

Member: glycerol-3-phosphate dehydrogenase [NAD(P)(+)] (EC 1.1.1.94); glycerol-3-phosphate dehydrogenase (NAD(+)) (EC 1.1.1.8). Genes: gpsA (FHR94_002083, A0A839V613)
  sn-glycerol 3-phosphate + NAD(+) = dihydroxyacetone phosphate + NADH + H(+) [RHEA:11092]
  sn-glycerol 3-phosphate + NADP(+) = dihydroxyacetone phosphate + NADPH + H(+) [RHEA:11096]
